Organism: Cajanus cajan
Source: PlantRegMap
Method: promoter motif matches that lie in conserved elements or pass the FunTFBS conservation filter

Targets with a functional binding site (FunTFBS) (2):
C.cajan_30416, C.cajan_43204

Targets with a motif in a conserved element (29):
C.cajan_28842 C.cajan_04811 C.cajan_29959 C.cajan_19934 C.cajan_06658 C.cajan_13125 C.cajan_14768 C.cajan_20126 C.cajan_31651 C.cajan_08139 C.cajan_27911 C.cajan_20837 C.cajan_19873 C.cajan_39759 C.cajan_11236 C.cajan_27166 C.cajan_09862 C.cajan_03659 C.cajan_35326 C.cajan_22156 C.cajan_07404 C.cajan_47202 C.cajan_30334 C.cajan_35715 C.cajan_07378
C.cajan_00223 C.cajan_32594 C.cajan_22340 C.cajan_45564

Regulon: C.cajan_14729 targets
